MapMan bin: RNA processing > organelle machinery > RNA modification > C-to-U RNA editing > PPR-type RNA editing factor activities > RNA editing factor (CRR2)
Species: Glycine max
Database: MapMan bin assignment (PLAZA 5.0)
Identifier: 16.11.3.3.4.62
Parent bin: RNA processing > organelle machinery > RNA modification > C-to-U RNA editing > PPR-type RNA editing factor activities

Genes assigned to this bin (1):
- LOC100790667 (pentatricopeptide repeat-containing protein At3g46790, chloroplastic)
